Ascorbate and aldarate metabolism - Piscibacter tructae 9N8
KEGG pathway ptra00053
Organism: Piscibacter tructae 9N8
The steps and any description are KEGG's general ones. This genome's genes are matched to them by orthology.
Only part of this genome's gene assignments is listed here.
Class: Metabolism > Carbohydrate metabolism

[Reactions]
* UDP-glucose => UDP-glucuronate. UDP-glucose + H2O + 2 NAD+ <=> UDP-glucuronate + 2 NADH + 2 H+ (R00286, EC 1.1.1.22). Catalysed by UDPglucose 6-dehydrogenase: F9N8_05050.
* Ascorbate => L-Ascorbate 6-phosphate. Protein N(pi)-phospho-L-histidine + Ascorbate <=> Protein histidine + L-Ascorbate 6-phosphate (R07671, EC 2.7.1.194). Catalysed by ascorbate PTS system EIIC component: F9N8_15450.
